MapMan bin: RNA biosynthesis > RNA polymerase II-dependent transcription > transcription elongation > PAF1C transcription initiation and elongation complex > component VIP6/CTR9
Species: Vaccinium macrocarpon
Database: MapMan bin assignment (PLAZA 5.0)
Identifier: 15.3.5.1.4
Parent bin: RNA biosynthesis > RNA polymerase II-dependent transcription > transcription elongation > PAF1C transcription initiation and elongation complex

Genes assigned to this bin (1):
- vmacro06329
